Protein modification > phosphorylation > protein serine/threonine phosphatase superfamily > PPP Fe-Zn-dependent phosphatase families > PP2A-class  phosphatase complexes > regulatory component B2
Zea mays, MapMan bin assignment (MapMan store resource 537)

Identifier: 18.4.25.1.2.4
Parent bin: Protein modification > phosphorylation > protein serine/threonine phosphatase superfamily > PPP Fe-Zn-dependent phosphatase families > PP2A-class  phosphatase complexes

Genes assigned to this bin (6):
LOC100279229, LOC100384234, LOC100282304, LOC103641393, LOC103643458, LOC103626168
